EMBL GEMs Pelagibaca bermudensis HTCC2601, a genome-scale metabolic model of Pelagibaca bermudensis HTCC2601: subsystems with one or two reactions
The model file names no subsystems; reactions are grouped by the subsystem or pathway that their identifiers have in BiGG, VMH, KEGG or MetaCyc, so a group may be only a fragment of its pathway.

- 2-Oxoglutarate + H+ + Isochorismate -> 2-Succinyl-6-hydroxy-2,4-cyclohexadiene-1-carboxylate + CO2 + Pyruvate in the cytosol. 2 succinyl 6 hydroxy 2 4 cyclohexadiene 1 carboxylate synthase (EC 2.2.1.9, 2.5.1.64, 4.1.1.71), no gene assigned.
Subsystem: Ubiquinone and other terpenoid-quinone biosynthesis

- CoA + 3-Oxoadipyl-CoA -> Acetyl-CoA + Succinyl-CoA in the cytosol. 3-oxoadipyl-CoA thiolase (EC 2.3.1.174), encoded by JF542_RS11720 [WP_007794032_1] or WP_007803192.1.
Subsystem: Benzoate degradation

- 4-Aminobutanal + H2O + NADP+ -> 4-Aminobutanoate + 2 H+ + NADPH in the cytosol. 4-Aminobutyraldehyde:NAD+ oxidoreductase (EC 1.2.1.3), encoded by WP_007797958.1.
Subsystem: Urea cycle and metabolism of amino groups

- AMP + Inorganic triphosphate <-> ADP + Diphosphate in the cytosol. Adenylate kinase (Inorganic triphosphate) (EC 2.7.4.3), encoded by WP_007801130.1.
- ATP + Ammonium + UTP -> ADP + CTP + 2 H+ + Phosphate in the cytosol. CTP synthase  NH3 (EC 6.3.4.2), encoded by JF542_RS20105 [WP_007798175_1].
Subsystem: Nucleotide Metabolism

- 5-amino-1-(5-phospho-D-ribosyl)imidazole + H2O -> 4-Amino-5-hydroxymethyl-2-methylpyrimidine + Glycolaldehyde + 0.5 O2 + Phosphate in the cytosol. 4 amino 5 hydroxymethyl 2 methylpyrimidine synthetase, encoded by WP_007799989.1.
Subsystem: Coenzymes and prosthetic groups

- 5-amino-1-(5-phospho-D-ribosyl)imidazole + CO2 <-> 5-amino-1-(5-phospho-D-ribosyl)imidazole-4-carboxylate + H+ in the cytosol. Phosphoribosylaminoimidazole carboxylase (EC 4.1.1.21), encoded by WP_007794311.1 and WP_007794314.1.
Subsystem: IMP Biosynthesis

- 2-Oxoglutarate + D-Alanine <-> D-Glutamate + Pyruvate in the cytosol. D-alanine transaminase (EC 2.6.1.21), encoded by WP_007794403.1.
Subsystem: Stickland Reaction

- Formaldehyde + H2O + NAD+ -> Formate + 2 H+ + NADH in the cytosol. Aldehyde dehydrogenase  formaldehyde  NAD (EC 1.2.1.46), encoded by WP_007803088.1.
Subsystem: Redox Metabolism

- Allantoin [extracellular space] + H+ [extracellular space] <-> Allantoin [cytosol] + H+ [cytosol]. Allantoin transport in via proton symport, encoded by WP_007803855.1.
- Guanosine + H2O -> Guanine + D-Ribose in the cytosol. Gnnuc (EC 3.2.2.8), encoded by WP_007800616.1.
Subsystem: Purine metabolism

- Betaine aldehyde + H2O + NADP+ -> Glycine betaine + 2 H+ + NADPH in the cytosol. Betaine-aldehyde dehydrogenase (EC 1.2.1.8), encoded by WP_007798784.1.
- H2O + Choline sulfate -> Choline + H+ + Sulfate in the cytosol. CHOLINE-SULFATASE-RXN (EC 3.1.6.6), encoded by WP_007798781.1.
Subsystem: Alternate Carbon and Nitrogen source, Amines and Polyamines Metabolism

- H2O + CDP-Diacylglycerol Hp specific -> CMP + 2 H+ + Phosphatidic acid Hp specific in the cytosol. CDAPPA HP (EC 3.6.1.26), no gene assigned.
- CTP + H+ + Phosphatidic acid Hp specific <-> Diphosphate + CDP-Diacylglycerol Hp specific in the cytosol. DASYN HP (EC 2.7.7.41), encoded by JF542_RS03485 [WP_007800542_1].
Subsystem: Glycerolipid Synthesis

- Choline + FAD -> Betaine aldehyde + FADH2 in the cytosol. Choline dehydrogenase  FAD dependent (EC 1.1.99.1), encoded by WP_007791882.1.
Subsystem: Other function

- Dihydroneopterin -> Glycolaldehyde + 2 Amino 4 hydroxy 6 hydroxymethyl 7 8 dihydropteridine in the cytosol. Dihydroneopterin aldolase, no gene assigned.
- 4-Aminobenzoate + 2 Amino 4 hydroxy 6 hydroxymethyl 7 8 dihydropteridine -> Dihydropteroate + H2O in the cytosol. Dihydropteroate synthase, encoded by WP_007798291.1.
Subsystem: Folate biosynthesis

- GTP + 3 H2O -> Formate + 2 H+ + Diphosphate + 2 5 Diamino 6 hydroxy 4 5 phosphoribosylamino pyrimidine in the cytosol. GTP cyclohydrolase II, encoded by ribA [WP_007793557_1].
- H+ + H2O + 2 5 Diamino 6 hydroxy 4 5 phosphoribosylamino pyrimidine -> 5-Amino-6-(5'-phosphoribosylamino)uracil + Ammonium in the cytosol. Diaminohydroxyphosphoribosylaminopyrimidine deaminase, encoded by WP_040545064.1.
Subsystem: Riboflavin metabolism

- Formate + NAD+ -> CO2 + NADH in the cytosol. Formate dehydrogenase (EC 1.2.1.2), encoded by (WP_007795407.1 and WP_007802744.1) or (JF542_RS21240 [WP_007796966_1] and WP_007796968.1 and WP_007796970.1 and JF542_RS21260 [WP_007796975_1]).
Subsystem: Methane metabolism

- FMN + H+ + NADPH -> NADP+ + Flavin mononucleotide reduced in the cytosol. FMN reductase  NADPH dependent, no gene assigned.
Subsystem: Membrane bioenergetics

- H+ + NADP+ + 2 Reduced ferredoxin <-> NADPH + 2 Oxidized ferredoxin in the cytosol. Ferredoxin---NADP+ reductase (EC 1.18.1.2), no gene assigned.
Subsystem: Photosynthesis

- FAD [cytosol] + D-Gluconate [periplasm] <-> FADH2 [cytosol] + 2-Dehydro-D-gluconate [periplasm]. GADktpp (EC 1.1.99.3), encoded by WP_007802779.1 and WP_007802781.1.
Subsystem: Glycolysis

- D-Galactarate [extracellular space] + H+ [extracellular space] <-> D-Galactarate [cytosol] + H+ [cytosol]. D-galactarte transport via proton symport, reversible, no gene assigned.
Subsystem: Putative Transporters

- 5,6,7,8-Tetrahydrofolate + S Aminomethyldihydrolipoylprotein -> 5,10-Methylenetetrahydrofolate + Ammonium + Dihydrolipolprotein in the cytosol. Glycine cleavage complex (EC 2.1.2.10), encoded by WP_007791884.1 or WP_007791889.1.
Subsystem: One carbon pool by folate

- 5 L Glutamyl L alanine -> L-Alanine + 5-Oxoproline in the cytosol. GGLUCT2, no gene assigned.
Subsystem: Membrane Metabolism

- (R)-S-Lactoylglutathione <-> Reduced glutathione + Methylglyoxal in the cytosol. Glyoxalase I; Ni-dependent (EC 4.4.1.5), encoded by WP_007798026.1.
- ATP + D-Ribulose 5-phosphate -> ADP + H+ + D-Ribulose 1,5-bisphosphate in the cytosol. Phosphoribulokinase (EC 2.7.1.19), no gene assigned.
Subsystem: Calvin cycle/Pentose phosphate pathway

- 2 Reduced glutathione + Hydrogen peroxide -> Oxidized glutathione + 2 H2O in the cytosol. Glutathione peridoxase (EC 1.11.1.9), encoded by JF542_RS01305 [WP_007792413_1].
- ATP + 2 H2O + 5-Oxoproline -> ADP + L-Glutamate + H+ + Phosphate in the cytosol. 5-Oxoproline amidohydrolase (ATP-hydrolysing) (ir) (EC 3.5.2.9), encoded by WP_007799875.1 or WP_007804064.1.
Subsystem: Glutathione metabolism

- Hydroxymethylglutaryl CoA -> Acetoacetate + Acetyl-CoA in the cytosol. Hydroxymethylglutaryl-CoA lyase (EC 4.1.3.4), encoded by WP_007799377.1 or WP_040545671.1.
Subsystem: Terpenoid backbone biosynthesis

- 2 H+ [cytosol] + H2 [cytosol] + Menaquinone 8 [cytosol] -> Menaquinol 8 [cytosol] + 2 H+ [extracellular space]. Hydrogenase (menaquinone8: 2 protons), encoded by JF542_RS13430 [WP_007796504_1] and cybH [WP_007796510_1] and JF542_RS13425 [WP_040545239_1].
Subsystem: Energy Metabolism

- Potassium [cytosol] + H+ [extracellular space] -> H+ [cytosol] + Potassium [extracellular space]. Potassium transport out via proton antiport, encoded by JF542_RS21220 [WP_007796953_1] or JF542_RS21225 [WP_007796956_1] or WP_040544543.1 or WP_040545257.1 or JF542_RS21210 [WP_040545258_1].
Subsystem: Channel-type facilitator

- 14 H2O + Laminarin (n=30 repeat units, beta -1,3 glc) -> 15 Laminaribiose in the extracellular space. Laminarinase (extracellular), encoded by WP_007802581.1.
Subsystem: Laminarine Metabolism

- H2O + Maltose -> 2 D-Glucose in the cytosol. Alpha glucosidase (EC 3.2.1.20), encoded by WP_007800395.1.
- H2O + Trehalose -> 2 D-Glucose in the extracellular space. Alpha,alpha-trehalase (EC 3.2.1.28), encoded by WP_007791744.1.
Subsystem: Starch and sucrose metabolism

- D-Glucose 6-phosphate -> 1D-myo-Inositol 1-phosphate in the cytosol. Myo Inositol 1 phosphate synthase (EC 5.5.1.4), encoded by WP_007799719.1.
Subsystem: Inositol phosphate metabolism

- CoA + NAD+ + Propanal <-> H+ + NADH + Propanoyl-CoA in the cytosol. Methylmalonate-semialdehyde dehydrogenase (propanol) (EC 1.2.1.87), encoded by JF542_RS22505 [WP_007799893_1].
Subsystem: 1 2 Propanediol Catabolism

- CoA + Malonate semialdehyde + NAD+ -> Acetyl-CoA + CO2 + NADH in the cytosol. Methylmalonate-semialdehyde dehydrogenase (malonic semialdehyde) (EC 1.2.1.27), encoded by JF542_RS22505 [WP_007799893_1].
Subsystem: Inositol Metabolism

- Maltoheptaose -> Maltooligosyltrehalose in the cytosol. MOTS, encoded by WP_007802842.1.
- H2O + Maltooligosyltrehalose -> Maltopentaose + Trehalose in the cytosol. MOTH, encoded by WP_007802841.1.
Subsystem: Sugar Metabolism

- H+ + Ammonia <-> Ammonium in the cytosol. Ammomnium proton dissociation, spontaneous (no gene).
Subsystem: Other

- ATP + H2O -> ADP + H+ + Phosphate in the cytosol. Nucleoside-triphosphatase (ATP) (EC 3.6.4.9), encoded by ftsH [WP_007794349_1] or WP_007795295.1.
- ATP + H2O -> ADP + H+ + Phosphate in the cytosol. ATP maintenance requirement (EC 3.6.1.15, 3.6.1.3, 3.6.1.5), spontaneous (no gene).
Subsystem: Biomass and maintenance functions

- ATP [cytosol] + H2O [cytosol] + Ornithine [extracellular space] -> ADP [cytosol] + H+ [cytosol] + Ornithine [cytosol] + Phosphate [cytosol]. Ornithine transport via ABC system (EC 3.6.3.21), encoded by WP_007801551.1 and WP_007801552.1 and WP_007801554.1 and WP_007802919.1.
Subsystem: ORN transport

- Phenylacetic acid [extracellular space] <-> Phenylacetic acid [periplasm]. Phenylacetic acid transport via outer membrane porin, encoded by WP_007804097.1.
Subsystem: Aromatic Acid Breakdown

- H+ + Pyruvate + Lipoamide -> CO2 + S-Acetyldihydrolipoamide in the cytosol. Pyruvate dehydrogenase (lipoamide) (EC 1.2.4.1), encoded by WP_007801215.1 or WP_007801338.1.
- CoA + S-Acetyldihydrolipoamide <-> Acetyl-CoA + Dihydrolipoamide in the cytosol. Pyruvate dehydrogenase (dihydrolipoamide) reversible (EC 2.3.1.12), no gene assigned.
Subsystem: Gluconeogenesis

- H2O + Phosphatidylethanolamine (dihexadecanoyl, n-C16:0) -> 2-Acyl-sn-glycero-3-phosphoethanolamine (n-C16:0) + H+ + Hexadecanoate (n-C16:0) in the cytosol. PLIPA1E160 (EC 3.1.1.32), no gene assigned.
Subsystem: Fatty Acid Metabolism

- ATP + Diphosphate -> ADP + Inorganic triphosphate in the cytosol. Polyphosphate kinase, encoded by ppk2 [WP_007800746_1] or WP_040545324.1.
- ATP + Phosphate -> ADP + Diphosphate in the cytosol. Polyphosphate kinase, encoded by ppk2 [WP_007800746_1].
Subsystem: Respiration

- O2 + Pyridoxine -> Hydrogen peroxide + Pyridoxal in the cytosol. Pyridoxine oxidase (EC 1.4.3.5), encoded by pdxH [WP_007800440_1].
Subsystem: Vitamin B6 metabolism

- 2 Hydrogen peroxide + Pyridoxamine -> 2 H2O + Ammonium + 0.5 O2 + Pyridoxal in the cytosol. Pyridoxal oxidase (EC 1.4.3.5), encoded by pdxH [WP_007800440_1].
Subsystem: Pyridoxine Metabolism

- O2 + D-Ribulose 1,5-bisphosphate -> 2-Phosphoglycolate + 3-Phospho-D-glycerate + 2 H+ in the cytosol. Ribulose-bisphosphate carboxylase (EC 4.1.1.39), encoded by JF542_RS21005 [WP_007797172_1] and WP_040545277.1.
Subsystem: Carbon fixation

- Phosphoenolpyruvate [cytosol] + D-Sorbitol [extracellular space] -> Pyruvate [cytosol] + D-Sorbitol 6-phosphate [cytosol]. D-sorbitol transport via PEP:Pyr PTS, no gene assigned.
Subsystem: PEP-dependent transporter

- H+ [extracellular space] + D-Sorbitol [extracellular space] -> H+ [cytosol] + D-Sorbitol [cytosol]. D sorbitol transport in via proton symport, no gene assigned.
Subsystem: Secondary transporters

- Fe2+ + Sirohydrochlorin 2 -> 2 H+ + Siroheme in the cytosol. SHCHF2, encoded by WP_040544299.1.
Subsystem: Cofactor Metabolism

- D-Fructose 6-phosphate + UDPglucose -> H+ + Sucrose 6-phosphate + UDP in the cytosol. Sucrose phosphate synthase (EC 2.4.1.14), encoded by WP_007800750.1.
- H2O + Sucrose 6-phosphate -> Phosphate + Sucrose in the cytosol. Sucrose-phosphate phosphatase (EC 3.1.3.24), encoded by JF542_RS03265 [WP_007800466_1].
Subsystem: Glycogen and sucrose metabolism

- Pyruvate + L-Serine <-> L-Alanine + Hydroxypyruvate in the cytosol. Serine-pyruvate aminotransferase (EC 2.6.1.51), encoded by WP_007803860.1.
Subsystem: Alanine, aspartate and glutamate metabolism

- H+ + NADPH + Succinyl-CoA <-> CoA + NADP+ + Succinic semialdehyde in the cytosol. Succinyl-coA reductase (NADPH) (EC 1.2.1.76), encoded by WP_007795275.1.
Subsystem: Oxidoreduction of electron transfer metabolites

- ATP [cytosol] + H2O [cytosol] + Succinate [extracellular space] -> ADP [cytosol] + H+ [cytosol] + Phosphate [cytosol] + Succinate [cytosol]. Succinate transport via ABC system, encoded by WP_007803676.1.
Subsystem: SUCC transport

- DTDP-L-rhamnose + NADP+ <-> DTDP-4-dehydro-6-deoxy-L-mannose + H+ + NADPH in the cytosol. DTDP-4-dehydrorhamnose reductase (EC 1.1.1.133), no gene assigned.
Subsystem: Lipopolysaccharide biosynthesis

- Hydrogen peroxide + Reduced thioredoxin -> 2 H2O + Oxidized thioredoxin in the cytosol. Hydrogen peroxide reductase (thioredoxin) (EC 1.11.1.16), encoded by (trxA [WP_007795770_1] and JF542_RS17790 [WP_040544924_1]) or (WP_007795991.1 and JF542_RS17790 [WP_040544924_1]).
Subsystem: Cofactor and Prosthetic Group Metabolism

- 2-Oxoglutarate + L-Tryptophan <-> L-Glutamate + Indolepyruvate in the cytosol. Tryptophan transaminase (EC 2.6.1.27), encoded by WP_007800434.1 or WP_007802452.1 or WP_007802977.1.
Subsystem: Tryptophan metabolism

- 2 H+ + H2O + Urea -> CO2 + 2 Ammonium in the cytosol. Urease (EC 3.5.1.5), encoded by JF542_RS20415 [WP_007797992_1] and JF542_RS20405 [WP_007797998_1] and ureC [WP_007798007_1].
Subsystem: UREA CYCLE

- ATP [cytosol] + H2O [cytosol] + Urea [periplasm] -> ADP [cytosol] + H+ [cytosol] + Phosphate [cytosol] + Urea [cytosol]. Urea transport via ABC system (periplasm), encoded by WP_007792649.1 and WP_007792655.1 and urtD [WP_007792659_1] and WP_007792661.1 and JF542_RS03220 [WP_007800452_1].
Subsystem: Transport, ABC system